Organism: Mus musculus
Source: Rat Genome Database disease ontology annotations
Evidence codes: ISO sequence orthology

Genes annotated directly (1):
- Sptlc1 (serine palmitoyltransferase, long chain base subunit 1): ISO from OMIM; ISO from ClinVar PMID:11242114

Disease: hereditary sensory and autonomic neuropathy type 1A
A hereditary sensory and autonomic neuropathy type 1 characterized by onset of sensorimotor axonal neuropathy in the first or second decades of life that has material basis in heterozygous mutation in the SPTLC1 gene on chromosome 9q22.
Identifier: DOID:0070152
Synonyms: hereditary sensory and autonomic neuropathy, type IA; hereditary sensory and autonomic neuropathy type IA, severe; hereditary sensory and autonomic neuropathy type I, severe; hereditary sensory neuropathy type 1A; hereditary sensory neuropathy type IA; hereditary sensory radicular neuropathy, autosomal dominant, type 1A
Parent terms: is a hereditary sensory and autonomic neuropathy type 1
